# Coenzyme metabolism > iron-sulfur cluster assembly machinery > mitochondrial ISC system > transfer phase > IscA1-IscA2 scaffold heterodimer

Organism: Lotus japonicus
Source: MapMan bin assignment (MapMan store resource 543)

Coenzyme metabolism > iron-sulfur cluster assembly machinery > mitochondrial ISC system > transfer phase > IscA1-IscA2 scaffold heterodimer > component IscA1 (1):
- lotjagi1g1v0676300

Coenzyme metabolism > iron-sulfur cluster assembly machinery > mitochondrial ISC system > transfer phase > IscA1-IscA2 scaffold heterodimer > component IscA2 (2):
lotjagi1g1v0675900, lotjagi1g1v0741100

Identifier: 7.11.2.2.1
Parent bin: Coenzyme metabolism > iron-sulfur cluster assembly machinery > mitochondrial ISC system > transfer phase
Child terms with annotated genes: Coenzyme metabolism > iron-sulfur cluster assembly machinery > mitochondrial ISC system > transfer phase > IscA1-IscA2 scaffold heterodimer > component IscA1 (1); Coenzyme metabolism > iron-sulfur cluster assembly machinery > mitochondrial ISC system > transfer phase > IscA1-IscA2 scaffold heterodimer > component IscA2 (2)
